Aquihabitans sp. G128
=====================

Carbohydrate-active enzymes of this genome, by CAZy family (locus or protein name [GenBank protein]).
Taxonomy ID: 2849779
Lineage: cellular organisms; Bacteria; Bacillati; Actinomycetota; Acidimicrobiia; Acidimicrobiales; Iamiaceae; Aquihabitans; unclassified Aquihabitans
Glycoside Hydrolases (GH) in 35 proteins; GlycosylTransferases (GT) in 69 proteins; Carbohydrate Esterases (CE) in 4 proteins; Carbohydrate-Binding Modules (CBM) in 6 proteins

GH1 (1): KSP35_15435 [QXC59764.1]
GH2 (2): KSP35_01645 [QXC61579.1]; KSP35_19160 [QXC60424.1]
GH3 (3): KSP35_02005 [QXC61646.1]; KSP35_21430 [QXC60851.1]; KSP35_16640 [QXC59985.1]
GH5 (2): KSP35_14740 [QXC59638.1]; KSP35_04900 [QXC62151.1]
GH13 (4): KSP35_04440 [QXC62065.1]; KSP35_10300 (TreS) [QXC63132.1]; KSP35_15520 (fragment) [QXC59781.1]; KSP35_15490 [QXC59775.1]
GH15 (2): KSP35_07855 [QXC62696.1]; KSP35_05135 [QXC62195.1]
GH16 (2): KSP35_15375 [QXC59753.1]; KSP35_12010 [QXC59139.1]
GH18 (1): KSP35_02680 [QXC61767.1]
GH20 (1): KSP35_06805 [QXC62505.1]
GH25 (1): KSP35_12985 [QXC59317.1]
GH36 (1): KSP35_06020 [QXC62359.1]
GH38 (1): KSP35_08840 [QXC62869.1]
GH43 (2): KSP35_12900 [QXC59303.1]; KSP35_13880 [QXC59484.1]
GH63 (1): KSP35_09345 [QXC62963.1]
GH77 (1): KSP35_06965 (MalQ) [QXC63469.1]
GH81 (1): KSP35_09395 [QXC62972.1]
GH166 (1): KSP35_10265 [QXC63125.1]
GH176 (1): KSP35_11090 [QXC63277.1]
GH178 (1): KSP35_11735 [QXC63396.1]
GHnc (1): KSP35_21245 [QXC60817.1]
GT1 (3): KSP35_00350 (fragment) [QXC61343.1]; KSP35_13555 [QXC59425.1]; KSP35_00355 (fragment) [QXC61344.1]
GT2 (20): KSP35_08640 [QXC62829.1]; KSP35_18340 [QXC60276.1]; KSP35_08530 [QXC62808.1]; KSP35_08560 [QXC62813.1]; KSP35_05230 [QXC62214.1]; KSP35_09615 [QXC63010.1]; KSP35_09405 [QXC62974.1]; KSP35_22390 [QXC61027.1]; KSP35_11440 (MftF) [QXC63341.1]; KSP35_18480 [QXC60302.1]; KSP35_17785 [QXC60183.1]; KSP35_11665 [QXC63383.1]; KSP35_14795 [QXC63538.1]; KSP35_04670 [QXC62108.1]; KSP35_21400 [QXC60846.1]; KSP35_02320 [QXC61702.1]; KSP35_16500 [QXC59958.1]; KSP35_14965 [QXC59677.1]; KSP35_11970 [QXC59131.1]; KSP35_05655 [QXC62290.1]
GT2+GT4 (1): KSP35_18335 [QXC60275.1]
GT4 (31): KSP35_22475 [QXC61043.1]; KSP35_18190 [QXC60253.1]; KSP35_08610 [QXC62823.1]; KSP35_18355 [QXC60278.1]; KSP35_00845 [QXC61433.1]; KSP35_05760 [QXC62310.1]; KSP35_18410 [QXC60288.1]; KSP35_08585 [QXC62818.1]; KSP35_00850 [QXC61434.1]; KSP35_09280 (fragment) [QXC62950.1]; KSP35_09275 [QXC62949.1]; KSP35_08615 [QXC62824.1]; KSP35_18345 (fragment) [QXC60277.1]; KSP35_21410 [QXC60848.1]; KSP35_03025 [QXC61824.1]; KSP35_08625 [QXC62826.1]; KSP35_00840 [QXC61432.1]; KSP35_06620 [QXC62469.1]; KSP35_18280 (fragment) [QXC60264.1]; KSP35_18350 (fragment) [QXC63579.1]; KSP35_18270 [QXC60262.1]; KSP35_01560 (fragment) [QXC61562.1]; KSP35_08570 (fragment) [QXC62815.1]; KSP35_18230 [QXC60259.1]; KSP35_13070 [QXC59334.1]; KSP35_19650 (fragment) [QXC60514.1]; KSP35_04680 [QXC62110.1]; KSP35_18235 (fragment) [QXC60260.1]; KSP35_08630 [QXC62827.1]; KSP35_11725 [QXC63394.1]; KSP35_17465 [QXC60131.1]
GT4+GT2 (1): KSP35_19040 (fragment) [QXC60401.1]
GT20 (1): KSP35_12160 [QXC59165.1]
GT28 (1): KSP35_05550 [QXC62271.1]
GT35 (1): KSP35_10320 (GlgP) (fragment) [QXC63136.1]
GT51 (2): KSP35_15890 [QXC59849.1]; KSP35_06005 [QXC62357.1]
GT81 (1): KSP35_12065 (fragment) [QXC59149.1]
GT119 (3): KSP35_05555 (FtsW) [QXC62272.1]; KSP35_08000 [QXC62722.1]; KSP35_15260 [QXC59731.1]
GT121 (1): KSP35_08040 [QXC62729.1]
GTnc (1): KSP35_19635 [QXC60511.1]
CE4 (1): KSP35_22560 (PuuE) [QXC61059.1]
CE9 (1): KSP35_04375 [QXC62053.1]
CE14 (2): KSP35_00940 (McA) [QXC61448.1]; KSP35_07715 [QXC62672.1]
CBM48+GH13 (4): KSP35_15510 (TreZ) [QXC59779.1]; KSP35_15505 (GlgB) [QXC59778.1]; KSP35_15515 (GlgX) [QXC59780.1]; KSP35_02975 [QXC61816.1]
CBM50+CBM50 (1): KSP35_19965 [QXC60573.1]
CBM50+GH23 (1): KSP35_03765 [QXC61946.1]